Sulfur metabolism - Agromyces marinus
KEGG pathway amau00920
Organism: Agromyces marinus (Prokaryotes > Bacteria > Actinomycetota > Agromyces)
Genes are placed on KEGG's reference pathway by orthology. The organism may not use every step.
Only part of this genome's gene assignments is listed here.
Class: Metabolism > Energy metabolism

Sulfur is an essential element for life and the metabolism of organic sulfur compounds plays an important role in the global sulfur cycle. Sulfur occurs in various oxidation states ranging from +6 in sulfate to -2 in sulfide (H2S). Sulfate reduction can occur in both an energy consuming assimilatory pathway and an energy producing dissimilatory pathway. The assimilatory pathway, which is found in a wide range of organisms, produces reduced sulfur compounds for the biosynthesis of S-containing amino acids and does not lead to direct excretion of sulfide. In the dissimilatory pathway, which is restricted to obligatory anaerobic bacterial and archaeal lineages, sulfate (or sulfur) is the terminal electron acceptor of the respiratory chain producing large quantities of inorganic sulfide. Both pathways start from the activation of sulfate by reaction with ATP to form adenylyl sulfate (APS). In the assimilatory pathway APS is converted to 3'-phosphoadenylyl sulfate (PAPS) and then reduced to sulfite, and sulfite is further reduced to sulfide by the assimilatory sulfite reductase. In the dissimilatory pathway APS is directly reduced to sulfite, and sulfite is further reduced to sulfide by the dissimilatory sulfite reductase. The capacity for oxidation of sulfur is quite widespread among bacteria and archaea, comprising phototrophs and chemolithoautotrophs. The SOX (sulfur-oxidation) system is a well-known sulfur oxidation pathway and is found in both photosynthetic and non-photosynthetic sulfur-oxidizing bacteria. Green sulfur bacteria and purple sulfur bacteria carry out anoxygenic photosynthesis with reduced sulfur compounds such as sulfide and elemental sulfur, as well as thiosulfate (in some species with the SOX system), as the electron donor for photoautotrophic growth. In some chemolithoautotrophic sulfur oxidizers (such as Thiobacillus denitrificans), it has been suggested that dissimilatory sulfur reduction enzymes operate in the reverse direction, forming a sulfur oxidation pathway from sulfite to APS and then to sulfate.

## Cysteine biosynthesis, serine => cysteine (module M00021, complete in this genome)
1. L-Serine => O-Acetyl-L-serine. L-Serine + Acetyl-CoA <=> O-Acetyl-L-serine + CoA (R00586, EC 2.3.1.30). Catalysed by serine O-acetyltransferase: cysE (DSM26151_10100).
2. O-Acetyl-L-serine + Hydrogen sulfide => L-Cysteine. O-Acetyl-L-serine + Hydrogen sulfide <=> L-Cysteine + Acetate (R00897, EC 2.5.1.47). Catalysed by cysteine synthase: cysK1 (DSM26151_10110).

## Assimilatory sulfate reduction, sulfate => H2S (module M00176, partly present)
1. Sulfate <=> Adenylyl sulfate. ATP + Sulfate <=> Diphosphate + Adenylyl sulfate (R00529, EC 2.7.7.4). Catalysed by sulfate adenylyltransferase subunit 1: cysNC (DSM26151_28870); sulfate adenylyltransferase subunit 2: cysD (DSM26151_28860).
2. Adenylyl sulfate => 3'-Phosphoadenylyl sulfate. Reaction R00509.
3. 3'-Phosphoadenylyl sulfate => Sulfite. Thioredoxin + 3'-Phosphoadenylyl sulfate <=> Thioredoxin disulfide + Sulfite + Adenosine 3',5'-bisphosphate (R02021, EC 1.8.4.8). Catalysed by phosphoadenosine phosphosulfate reductase: cysH (DSM26151_28850).
4. Sulfite <=> Hydrogen sulfide. Hydrogen sulfide + 6 Oxidized ferredoxin + 3 H2O <=> Sulfite + 6 Reduced ferredoxin + 6 H+ (R00859, EC 1.8.7.1). Catalysed by sulfite reductase (ferredoxin): sir (DSM26151_28840).

## Further reactions
- 3-(Methylthio)propanoyl-CoA => 3-(Methylthio)acryloyl-CoA. 3-(Methylthio)propanoyl-CoA + Acceptor <=> 3-(Methylthio)acryloyl-CoA + Reduced acceptor (R11130, EC 1.3.99.41). Catalysed by 3-(methylsulfanyl)propanoyl-CoA dehydrogenase: dmdC (DSM26151_13980).
- O-Succinyl-L-homoserine + Hydrogen sulfide => Succinate + L-Homocysteine. O-Succinyl-L-homoserine + Hydrogen sulfide <=> L-Homocysteine + Succinate (R01288, EC 2.5.1.48). Catalysed by cystathionine gamma-synthase: metB_1 (DSM26151_00730), metB_2 (DSM26151_05250).
- Thiosulfate => Sulfite. Thiosulfate + Cyanide ion <=> Sulfite + Thiocyanate (R01931, EC 2.8.1.1). Catalysed by thiosulfate/3-mercaptopyruvate sulfurtransferase: sseA (DSM26151_16680), sseB (DSM26151_25820).
- L-Homoserine => O-Succinyl-L-homoserine. Succinyl-CoA + L-Homoserine <=> CoA + O-Succinyl-L-homoserine (R01777, EC 2.3.1.46). Catalysed by homoserine O-acetyltransferase/O-succinyltransferase: metXA (DSM26151_09790).
- Alkanesulfonate => Sulfite. Alkanesulfonate + Reduced FMN + Oxygen <=> Aldehyde + FMN + Sulfite + H2O (R07210, EC 1.14.14.5). Catalysed by FMN reductase: sfnF (DSM26151_11390).
- Methanesulfonic acid => Sulfite. Methanesulfonic acid + Reduced FMN + Oxygen <=> FMN + Sulfite + H2O + Formaldehyde (R10206, EC 1.14.14.34, 1.14.14.5). Catalysed by FMN reductase: sfnF.

## Other genes on the map
- DSM26151_28880: hypothetical protein [K15553]
- ssuB_1 (DSM26151_24940): Aliphatic sulfonates import ATP-binding protein SsuB [K15555; EC 7.6.2.14]
- ssuB_2 (DSM26151_28260): Aliphatic sulfonates import ATP-binding protein SsuB [K15555; EC 7.6.2.14]
- nrtD_2 (DSM26151_28890): Nitrate import ATP-binding protein NrtD [K15555; EC 7.6.2.14]

## Modules complete in this genome
- Cysteine biosynthesis, serine => cysteine (M00021)
